Organism: Solanum tuberosum
Source: MapMan bin assignment (Mercator4 v7, UniTato)

Genes assigned to this bin (1):
- Soltu.DM.02G011080

MapMan bin: Chromatin organisation > nucleosome remodeling > INO80 chromatin remodeling complex > NTD module > component *(INB3)
Identifier: 11.4.3.6.6
Parent bin: Chromatin organisation > nucleosome remodeling > INO80 chromatin remodeling complex > NTD module
